Glycerolipid metabolism in Clostridium chromiireducens DSM 23318
Subsystem of EMBL GEMs Clostridium chromiireducens DSM 23318, a genome-scale metabolic model of Clostridium chromiireducens DSM 23318. It holds 3 reactions and 6 genes.
The model file names no subsystems; reactions are grouped by the subsystem or pathway that their identifiers have in BiGG, VMH, KEGG or MetaCyc, so a group may be only a fragment of its pathway.

1. Alcohol dehydrogenase  glycerol  NADP (ALCD19y), EC 1.1.1.72
   D-Glyceraldehyde + H+ + NADPH -> Glycerol + NADP+  (cytosol)
   Genes: WP_079440009.1 or WP_079440438.1 or WP_079442352.1

2. Dihydroxyacetone kinase (DHAK), EC 2.7.1.29
   ATP + Dihydroxyacetone -> ADP + Dihydroxyacetone phosphate + H+  (cytosol)
   Genes: WP_079439957.1

3. D-Glyceraldehyde dehydrogenase (GLYALDDr), EC 1.2.1.3
   D-Glyceraldehyde + H2O + NAD+ -> (R)-Glycerate + 2 H+ + NADH  (cytosol)
   Genes: WP_079439195.1 or WP_079439220.1